Organism: Kocuria palustris PEL. Proteins placed by automatic annotation (unreviewed entries).

Member: glucose-1-phosphate adenylyltransferase (EC 2.7.7.27). Genes: glgC (C884_01328, M2XSH5)
  alpha-D-glucose 1-phosphate + ATP + H(+) = ADP-alpha-D-glucose + diphosphate [RHEA:12120]
Other members. Genes: glgB (C884_00239, M2YDE6)

Pathway: glycogen biosynthesis (glycan biosynthesis) in Kocuria palustris PEL.
